# External stimuli response > virus > virus movement > plasmodesmal protein (PDLP)

Organism: Panicum hallii
Source: MapMan bin assignment (PLAZA 5.0)

Genes assigned to this bin (5):
Pahal.1G389200, Pahal.7G235000, Pahal.9G610800, Pahal.1G326700, Pahal.4G276600

Identifier: 26.11.1.1
Parent bin: External stimuli response > virus > virus movement
